LPS lipid A biosynthesis in Loigolactobacillus bifermentans DSM 20003

Class: Bacterial outer membrane biogenesis. Proteins placed by automatic annotation (unreviewed entries).

Member: UDP-N-acetylglucosamine diphosphorylase (EC 2.7.7.23); glucosamine-1-phosphate N-acetyltransferase (EC 2.3.1.157). Genes: glmU (FC07_GL001208, A0A0R1GRC2)
  N-acetyl-alpha-D-glucosamine 1-phosphate + UTP + H(+) = UDP-N-acetyl-alpha-D-glucosamine + diphosphate [RHEA:13509]
  alpha-D-glucosamine 1-phosphate + acetyl-CoA = N-acetyl-alpha-D-glucosamine 1-phosphate + CoA + H(+) [RHEA:13725]
